L-serine biosynthesis in Kocuria subflava

Class: Amino-acid biosynthesis. Proteins placed by automatic annotation (unreviewed entries).

Sub-pathway: L-serine from 3-phospho-D-glycerate
Step 1 of 3: phosphoglycerate dehydrogenase (EC 1.1.1.95); 2-oxoglutarate reductase (EC 1.1.1.399). Genes: serA (GTW58_11310, A0A846U221)
  (2R)-3-phosphoglycerate + NAD(+) = 3-phosphooxypyruvate + NADH + H(+) [RHEA:12641]
  (R)-2-hydroxyglutarate + NAD(+) = 2-oxoglutarate + NADH + H(+) [RHEA:49612]
Step 2 of 3: phosphoserine transaminase (EC 2.6.1.52). Genes: GTW58_03475 (A0A846TQ25)
  O-phospho-L-serine + 2-oxoglutarate = 3-phosphooxypyruvate + L-glutamate [RHEA:14329]
  4-(phosphooxy)-L-threonine + 2-oxoglutarate = (R)-3-hydroxy-2-oxo-4-phosphooxybutanoate + L-glutamate [RHEA:16573]
Step 3 of 3: phosphoserine phosphatase (EC 3.1.3.3). Genes: serB (GTW58_02545, A0A846TX23)
  O-phospho-L-serine + H2O = L-serine + phosphate [RHEA:21208]
  O-phospho-D-serine + H2O = D-serine + phosphate [RHEA:24873]
